Organism: Gordonia lacunae. Proteins placed by automatic annotation (unreviewed entries).

Sub-pathway: L-tryptophan from chorismate
Step 2 of 5: anthranilate phosphoribosyltransferase (EC 2.4.2.18). Genes: trpD (CA982_09325, A0A243QBY2)
  N-(5-phospho-beta-D-ribosyl)anthranilate + diphosphate = 5-phospho-alpha-D-ribose 1-diphosphate + anthranilate [RHEA:11768]
Step 4 of 5: indole-3-glycerol-phosphate synthase (EC 4.1.1.48). Genes: trpC (CA982_08800, A0A243QCX1)
  1-(2-carboxyphenylamino)-1-deoxy-D-ribulose 5-phosphate + H(+) = (1S,2R)-1-C-(indol-3-yl)glycerol 3-phosphate + CO2 + H2O [RHEA:23476]
Step 5 of 5: tryptophan synthase (EC 4.2.1.20). Genes: CA982_18180 (A0A243Q745), trpB (CA982_08795, A0A243QC45), trpA (CA982_08790, A0A243QEB3)
  (1S,2R)-1-C-(indol-3-yl)glycerol 3-phosphate + L-serine = D-glyceraldehyde 3-phosphate + L-tryptophan + H2O [RHEA:10532]

Pathway: L-tryptophan biosynthesis (amino-acid biosynthesis) in Gordonia lacunae.
